EMBL GEMs Mariniblastus fucicola FC18: Nucleotide Metabolism
Organism: Mariniblastus fucicola FC18
4 reactions and 5 genes.
The model file names no subsystems; reactions are grouped by the subsystem or pathway that their identifiers have in BiGG, VMH, KEGG or MetaCyc, so a group may be only a fragment of its pathway.

reaction | equation | compartment | EC | gene rule | PMID
ADK2: Adenylate kinase (Inorganic triphosphate) | AMP + Inorganic triphosphate <=> ADP + Diphosphate | cytosol | 2.7.4.3 | WP_075082371.1 or WP_084417145.1 | -
CMPDAi: CMP deaminase | CMP + H+ + H2O => Ammonium + UMP | cytosol | 3.5.4.12 | WP_084417044.1 | -
CTPS1: CTP synthase  NH3 | ATP + Ammonium + UTP => ADP + CTP + 2 H+ + Phosphate | cytosol | 6.3.4.2 | WP_084417152.1 | -
MCSNAH: 5-Methylcytosine aminohydrolase | H+ + H2O + 5-Methylcytosine <=> Ammonium + Thymine | cytosol | 3.5.4.1 | WP_075084368.1 | -